# Vang01g11630 targets

Organism: Vigna angularis
Source: PlantRegMap
Method: promoter scan with the factor's binding motif, no further support

Genes with the motif in their promoter (1712):
Vang0002ss00200, Vang0002ss00370, Vang0002ss00410, Vang0002ss00510, Vang0002ss00890, Vang0002ss00920, Vang0002ss01300, Vang0002ss01460, Vang0002ss01480, Vang0002ss02010, Vang0002ss02030, Vang0002ss02040, Vang0004ss00260, Vang0004ss00630, Vang0004ss00790, Vang0004ss00930, Vang0004ss00980, Vang0004ss00990, Vang0004ss01160, Vang0005s00060, Vang0005s00230, Vang0005s00410, Vang0005s00640, Vang0005s00770, Vang0005s00780,
Vang0005s00930, Vang0005s00980, Vang0005s01100, Vang0005s01200, Vang0010ss00420, Vang0010ss00680, Vang0010ss01270, Vang0010ss01320, Vang0010ss01380, Vang0010ss02020, Vang0010ss02280, Vang0010ss02360, Vang0010ss02400, Vang0010ss02510, Vang0010ss02800, Vang0010ss02900, Vang0010ss03250, Vang0010ss03260, Vang0011ss00070, Vang0011ss00140, Vang0011ss00240, Vang0013ss00330, Vang0013ss00590, Vang0013ss00700, Vang0013ss00830,
Vang0013ss00900, Vang0013ss01180, Vang0016ss00410, Vang0017s00130, Vang0017s00370, Vang0017s00410, Vang0017s00520, Vang0017s00580, Vang0017s00690, Vang0017s00950, Vang0017s01140, Vang0017s01150, Vang0021ss00160, Vang0021ss00670, Vang0021ss00760, Vang0021ss00970, Vang0021ss01040, Vang0021ss01100, Vang0021ss01360, Vang0021ss01660, Vang0021ss01730, Vang0021ss01820, Vang0021ss01920, Vang0021ss01930, Vang0021ss01950,
Vang0021ss02060, Vang0021ss02850, Vang0022ss00120, Vang0022ss00450, Vang0022ss00510, Vang0022ss00630, Vang0022ss00640, Vang0022ss00750, Vang0022ss01250, Vang0022ss01350, Vang0022ss01440, Vang0022ss01710, Vang0022ss01750, Vang0022ss01870, Vang0022ss02010, Vang0022ss02020, Vang0022ss02050, Vang0022ss02090, Vang0022ss02520, Vang0022ss02640, Vang0022ss02690, Vang0022ss02720, Vang0022ss02750, Vang0022ss02910, Vang0022ss03030,
Vang0022ss03050, Vang0022ss03230, Vang0022ss03450, Vang0022ss03560, Vang0022ss03600, Vang0022ss03650, Vang0022ss03720, Vang0022ss03910, Vang0022ss03940, Vang0022ss04080, Vang0022ss04430, Vang0022ss04470, Vang0022ss04510, Vang0022ss04560, Vang0022ss04630, Vang0022ss04660, Vang0022ss04820, Vang0026ss00150, Vang0026ss00290, Vang0026ss00360, Vang0026ss00560, Vang0027ss00050, Vang0027ss00150, Vang0027ss00280, Vang0027ss00420,
Vang0027ss00450, Vang0027ss00470, Vang0027ss00590, Vang0027ss00650, Vang0027ss00780, Vang0029ss00240, Vang0029ss00270, Vang0029ss00320, Vang0029ss00430, Vang0029ss00580, Vang0029ss00630, Vang0029ss00830, Vang0032ss00040, Vang0032ss00150, Vang0032ss00370, Vang0032ss00410, Vang0032ss00480, Vang0032ss00740, Vang0032ss00770, Vang0032ss00780, Vang0032ss01160, Vang0032ss01210, Vang0032ss01300, Vang0032ss01560, Vang0032ss02030,
Vang0032ss02100, Vang0032ss02200, Vang0033ss00100, Vang0033ss00110, Vang0033ss00160, Vang0033ss00210, Vang0033ss00630, Vang0033ss00740, Vang0033ss00920, Vang0033ss00940, Vang0033ss01050, Vang0033ss01280, Vang0033ss01480, Vang0033ss01520, Vang0033ss01790, Vang0038s00100, Vang0038s00150, Vang0038s00170, Vang0038s00510, Vang0038s00680, Vang0039ss00070, Vang0039ss00100, Vang0039ss00220, Vang0039ss00360, Vang0039ss00540,
Vang0039ss00670, Vang0039ss00840, Vang0039ss01110, Vang0039ss01140, Vang0039ss01370, Vang0039ss01480, Vang0039ss01500, Vang0039ss01510, Vang0039ss01640, Vang0039ss01690, Vang0041s00130, Vang0041s00160, Vang0041s00340, Vang0041s00410, Vang0041ss00020, Vang0041ss00050, Vang0041ss00440, Vang0041ss00500, Vang0045ss00050, Vang0045ss00180, Vang0045ss00700, Vang0045ss00730, Vang0045ss01090, Vang0045ss01140, Vang0045ss01360,
Vang0045ss01470, Vang0045ss01490, Vang0045ss01510, Vang0045ss01540, Vang0045ss01740, Vang0051s00280, Vang0051s00300, Vang0052ss00140, Vang0052ss00370, Vang0052ss00400, Vang0053ss00090, Vang0053ss00120, Vang0053ss00160, Vang0053ss00300, Vang0057s00130, Vang0057s00530, Vang0057s00540, Vang0057s00610, Vang0057s00680, Vang0057ss00040, Vang0057ss00170, Vang0057ss00210, Vang0057ss00350, Vang0057ss00410, Vang0057ss00940,
Vang0057ss00960, Vang0057ss01010, Vang0057ss01040, Vang0057ss01120, Vang0057ss01150, Vang0057ss01220, Vang0057ss01500, Vang0057ss01600, Vang0057ss01680, Vang0057ss02280, Vang0057ss02390, Vang0058ss00070, Vang0058ss00220, Vang0058ss00240, Vang0058ss00600, Vang0058ss00780, Vang0062ss00260, Vang0062ss00290, Vang0062ss00670, Vang0062ss00750, Vang0063ss00080, Vang0063ss00330, Vang0063ss00390, Vang0063ss00520, Vang0063ss00620,
Vang0063ss00700, Vang0063ss00870, Vang0064ss00280, Vang0064ss00510, Vang0064ss00670, Vang0064ss00850, Vang0065s00540, Vang0065s00570, Vang0065ss00170, Vang0065ss00180, Vang0069ss00220, Vang0069ss00760, Vang0069ss00790, Vang0069ss00930, Vang0069ss01610, Vang0069ss01710, Vang0069ss01790, Vang0069ss01900, Vang0070s00060, Vang0070s00180, Vang0070s00220, Vang0070s00510, Vang0071ss00240, Vang0071ss00250, Vang0071ss00500,
Vang0071ss01030, Vang0071ss01110, Vang0076s00250, Vang0076s00320, Vang0076s00440, Vang0076s00480, Vang0076s00500, Vang0076s00510, Vang0076s00520, Vang0082s00100, Vang0082s00120, Vang0082s00300, Vang0082s00410, Vang0087s00330, Vang0087s00480, Vang0090s00070, Vang0090s00420, Vang0103s00100, Vang0103s00200, Vang0103s00350, Vang0109s00050, Vang0109s00230, Vang0109s00470, Vang0109s00590, Vang0110s00330,
Vang0110s00340, Vang0110s00380, Vang0110s00410, Vang0112s00040, Vang0112s00050, Vang0112s00090, Vang0112s00220, Vang0112s00260, Vang0112s00350, Vang0112s00440, Vang0114s00060, Vang0114s00100, Vang0114s00200, Vang0114s00460, Vang0121s00170, Vang0121s00580, Vang0121s00720, Vang0126s00020, Vang0126s00100, Vang0126s00250, Vang0134s00060, Vang0134s00100, Vang0134s00390, Vang0134s00430, Vang0134s00590,
Vang0134s00600, Vang0134s00660, Vang0137s00100, Vang0137s00110, Vang0143s00150, Vang0143s00160, Vang0145s00080, Vang0145s00180, Vang0145s00210, Vang0145s00220, Vang0145s00260, Vang0145s00470, Vang0145s00480, Vang0145s00570, Vang0148s00250, Vang0148s00270, Vang0149s00160, Vang0149s00190, Vang0149s00330, Vang0155s00130, Vang0155s00140, Vang0155s00290, Vang0155s00420, Vang0156s00310, Vang0156s00350,
Vang0156s00490, Vang0159s00090, Vang0159s00410, Vang0159s00430, Vang0159s00550, Vang0159s00640, Vang0162s00050, Vang0162s00100, Vang0162s00150, Vang0162s00170, Vang0162s00250, Vang0164s00160, Vang0171s00170, Vang0171s00180, Vang0171s00260, Vang0172s00090, Vang0172s00450, Vang0172s00650, Vang0174s00010, Vang0174s00330, Vang0174s00430, Vang0176s00320, Vang0176s00400, Vang0182s00300, Vang0184s00040,
Vang0184s00530, Vang0189s00100, Vang0189s00180, Vang0189s00190, Vang0189s00240, Vang0190s00060, Vang0190s00080, Vang0190s00200, Vang0191s00150, Vang0196s00070, Vang0196s00180, Vang0197s00140, Vang0198s00300, Vang01g00010, Vang01g00050, Vang01g00080, Vang01g00300, Vang01g00860, Vang01g00880, Vang01g00960, Vang01g01310, Vang01g01490, Vang01g01660, Vang01g01840, Vang01g02330,
Vang01g02630, Vang01g03040, Vang01g03060, Vang01g03090, Vang01g03240, Vang01g03440, Vang01g03820, Vang01g03850, Vang01g03940, Vang01g03970, Vang01g04190, Vang01g04200, Vang01g04380, Vang01g04470, Vang01g04850, Vang01g04860, Vang01g05020, Vang01g05080, Vang01g05310, Vang01g05500, Vang01g05670, Vang01g05700, Vang01g05770, Vang01g05960, Vang01g06020,
Vang01g06070, Vang01g06130, Vang01g06200, Vang01g06220, Vang01g06550, Vang01g06710, Vang01g06810, Vang01g06930, Vang01g07130, Vang01g07270, Vang01g07330, Vang01g07450, Vang01g07540, Vang01g07580, Vang01g07670, Vang01g07690, Vang01g07830, Vang01g07900, Vang01g08050, Vang01g08060, Vang01g08190, Vang01g08560, Vang01g08650, Vang01g08710, Vang01g08800,
Vang01g09210, Vang01g09240, Vang01g09270, Vang01g09280, Vang01g09390, Vang01g09600, Vang01g09850, Vang01g10120, Vang01g10130, Vang01g10150, Vang01g10210, Vang01g10360, Vang01g10430, Vang01g10480, Vang01g10620, Vang01g10710, Vang01g10720, Vang01g11470, Vang01g11540, Vang01g11820, Vang01g12060, Vang01g12410, Vang01g12600, Vang01g12670, Vang01g12770,
Vang01g12790, Vang01g13170, Vang01g13640, Vang01g13810, Vang01g13840, Vang01g14020, Vang01g14140, Vang01g14320, Vang01g14490, Vang01g14580, Vang01g14590, Vang01g14650, Vang01g14810, Vang01g15030, Vang01g15060, Vang01g15070, Vang01g15250, Vang01g15900, Vang01g16370, Vang01g16650, Vang01g16700, Vang01g16750, Vang01g16850, Vang01g16980, Vang01g17380,
Vang01g17500, Vang01g17610, Vang01g17680, Vang01g17780, Vang01g17810, Vang01g18050, Vang01g18380, Vang01g18850, Vang01g18900, Vang01g19190, Vang01g19220, Vang01g19370, Vang0200s00250, Vang0200s00260, Vang0203s00080, Vang0203s00100, Vang0203s00200, Vang0203s00300, Vang0204s00090, Vang0204s00150, Vang0204s00210, Vang0205s00080, Vang0206s00060, Vang0206s00170, Vang0216s00220,
Vang0216s00230, Vang0216s00260, Vang0216s00290, Vang0217s00320, Vang0221s00230, Vang0228s00050, Vang0229s00050, Vang0229s00140, Vang0229s00170, Vang0229s00390, Vang0236s00080, Vang0236s00150, Vang0236s00200, Vang0236s00350, Vang0236s00410, Vang0238s00010, Vang0238s00050, Vang0250s00080, Vang0250s00100, Vang0250s00200, Vang0254s00150, Vang0255s00080, Vang0255s00140, Vang0256s00120, Vang0256s00170,
Vang0256s00240, Vang0259s00050, Vang0259s00110, Vang0260s00110, Vang0260s00280, Vang0262s00050, Vang0262s00110, Vang0262s00180, Vang0263s00060, Vang0263s00070, Vang0268s00390, Vang0273s00200, Vang0276s00090, Vang0276s00150, Vang0276s00280, Vang0278s00150, Vang0279s00070, Vang0286s00070, Vang0291s00130, Vang0293s00090, Vang0295s00230, Vang02g00250, Vang02g00290, Vang02g00580, Vang02g00690,
Vang02g01080, Vang02g01210, Vang02g01220, Vang02g01420, Vang02g01900, Vang02g02420, Vang02g02630, Vang02g02760, Vang02g02860, Vang02g02940, Vang02g03050, Vang02g03190, Vang02g03490, Vang02g03620, Vang02g03730, Vang02g03820, Vang02g04040, Vang02g04330, Vang02g04500, Vang02g04550, Vang02g04660, Vang02g05130, Vang02g05280, Vang02g05420, Vang02g05430,
Vang02g05770, Vang02g05830, Vang02g06080, Vang02g06150, Vang02g06200, Vang02g06300, Vang02g06480, Vang02g06580, Vang02g06640, Vang02g06760, Vang02g06880, Vang02g07070, Vang02g07210, Vang02g07310, Vang02g07570, Vang02g07730, Vang02g07780, Vang02g07820, Vang02g07860, Vang02g08250, Vang02g08350, Vang02g08510, Vang02g08730, Vang02g09040, Vang02g09140,
Vang02g09210, Vang02g09250, Vang02g09360, Vang02g09390, Vang02g09550, Vang02g09600, Vang02g09850, Vang02g10050, Vang02g10270, Vang02g10290, Vang02g10790, Vang02g11090, Vang02g11110, Vang02g11130, Vang02g11300, Vang02g11440, Vang02g11480, Vang02g11550, Vang02g11580, Vang02g11610, Vang02g11660, Vang02g11740, Vang02g11980, Vang02g12010, Vang02g12130,
Vang02g12300, Vang02g12590, Vang02g12930, Vang02g12990, Vang02g13700, Vang02g13810, Vang02g14120, Vang02g14390, Vang02g14470, Vang02g14550, Vang02g14620, Vang02g14630, Vang02g14640, Vang02g14720, Vang02g15070, Vang02g15240, Vang02g15300, Vang02g15530, Vang02g15650, Vang02g15700, Vang02g15800, Vang0300s00050, Vang0300s00150, Vang0300s00220, Vang0304s00070,
Vang0304s00230, Vang0308s00010, Vang0308s00100, Vang0308s00110, Vang0308s00150, Vang0308s00200, Vang0309s00120, Vang0309s00190, Vang0312s00050, Vang0312s00070, Vang0312s00080, Vang0313s00060, Vang0313s00110, Vang0313s00160, Vang0313s00170, Vang0319s00150, Vang0322s00060, Vang0326s00040, Vang0330s00080, Vang0333s00060, Vang0333s00140, Vang0333s00170, Vang0335s00110, Vang0336s00160, Vang0345s00010,
Vang0346s00030, Vang0346s00080, Vang0346s00130, Vang0351s00170, Vang0357s00020, Vang0361s00100, Vang0363s00170, Vang0364s00040, Vang0372s00100, Vang0372s00160, Vang0374s00150, Vang0376s00010, Vang0376s00050, Vang0376s00130, Vang0380s00070, Vang0380s00170, Vang0387s00040, Vang0387s00290, Vang0387s00360, Vang0393s00100, Vang0393s00120, Vang0394s00050, Vang03g00440, Vang03g00510, Vang03g00520,
Vang03g00540, Vang03g00630, Vang03g00740, Vang03g00970, Vang03g01020, Vang03g01310, Vang03g01320, Vang03g01570, Vang03g01640, Vang03g01780, Vang03g02040, Vang03g02260, Vang03g02440, Vang03g02530, Vang03g02600, Vang03g02680, Vang03g02750, Vang03g03020, Vang03g03160, Vang03g03190, Vang03g03480, Vang03g03550, Vang03g03680, Vang03g03710, Vang03g03940,
Vang03g03970, Vang03g04220, Vang03g04240, Vang03g04580, Vang03g04650, Vang03g04920, Vang03g04960, Vang03g05150, Vang03g05230, Vang03g05390, Vang03g05620, Vang03g06040, Vang03g06130, Vang03g06310, Vang03g06770, Vang03g06860, Vang03g07050, Vang03g07100, Vang03g07170, Vang03g07250, Vang03g07580, Vang03g07620, Vang03g07730, Vang03g08070, Vang03g08180,
Vang03g08190, Vang03g08430, Vang03g08490, Vang03g08710, Vang03g08780, Vang03g08830, Vang03g09010, Vang03g09280, Vang03g09400, Vang03g09510, Vang03g09690, Vang03g09730, Vang03g09770, Vang03g09780, Vang03g09830, Vang03g09870, Vang03g10010, Vang03g10180, Vang03g10220, Vang03g10370, Vang03g10500, Vang03g10700, Vang03g10870, Vang03g10950, Vang03g10980,
Vang03g11140, Vang03g11170, Vang03g11210, Vang03g11390, Vang03g11690, Vang03g11800, Vang03g12020, Vang03g12280, Vang03g12680, Vang03g12690, Vang03g12760, Vang03g12830, Vang03g13020, Vang03g13050, Vang03g13150, Vang03g13180, Vang03g13200, Vang03g13300, Vang03g13320, Vang03g13340, Vang03g13600, Vang03g13770, Vang03g13820, Vang03g13880, Vang03g14530,
Vang03g14760, Vang03g14990, Vang03g15020, Vang03g15060, Vang03g15390, Vang03g15410, Vang03g15460, Vang03g15470, Vang03g15500, Vang03g15540, Vang03g15570, Vang03g15700, Vang03g15770, Vang03g15810, Vang03g16200, Vang03g16490, Vang03g16660, Vang03g16850, Vang03g17400, Vang03g17450, Vang03g18230, Vang0402s00130, Vang0404s00110, Vang0407s00090, Vang0407s00180,
Vang0407s00190, Vang0408s00120, Vang0411s00070, Vang0411s00100, Vang0438s00030, Vang0439s00060, Vang0439s00090, Vang0441s00020, Vang0441s00070, Vang0444s00100, Vang0444s00110, Vang0447s00020, Vang0450s00030, Vang0454s00060, Vang0454s00070, Vang0461s00050, Vang0471s00090, Vang0472s00070, Vang0477s00010, Vang0477s00080, Vang0483s00010, Vang0489s00030, Vang0496s00120, Vang0497s00030, Vang0497s00090,
Vang04g00320, Vang04g00850, Vang04g00860, Vang04g00990, Vang04g01280, Vang04g01410, Vang04g01540, Vang04g01660, Vang04g01760, Vang04g02140, Vang04g02640, Vang04g02650, Vang04g02670, Vang04g02730, Vang04g03040, Vang04g03250, Vang04g03370, Vang04g03460, Vang04g03860, Vang04g04200, Vang04g04570, Vang04g04700, Vang04g04740, Vang04g04770, Vang04g04880,
Vang04g04890, Vang04g05000, Vang04g05180, Vang04g05190, Vang04g05220, Vang04g05390, Vang04g05670, Vang04g05720, Vang04g05950, Vang04g06310, Vang04g06490, Vang04g06560, Vang04g06860, Vang04g07010, Vang04g07500, Vang04g07860, Vang04g08020, Vang04g08110, Vang04g08180, Vang04g08190, Vang04g08230, Vang04g08240, Vang04g08270, Vang04g08330, Vang04g08480,
Vang04g08570, Vang04g08610, Vang04g08690, Vang04g08710, Vang04g08760, Vang04g08800, Vang04g08850, Vang04g08950, Vang04g09240, Vang04g09250, Vang04g09270, Vang04g09360, Vang04g09420, Vang04g09520, Vang04g09550, Vang04g09600, Vang04g09780, Vang04g09870, Vang04g10010, Vang04g10130, Vang04g10180, Vang04g10300, Vang04g10380, Vang04g10450, Vang04g10500,
Vang04g10510, Vang04g10520, Vang04g10810, Vang04g10830, Vang04g11340, Vang04g11360, Vang04g11600, Vang04g11740, Vang04g11750, Vang04g12270, Vang04g12280, Vang04g12420, Vang04g12530, Vang04g12790, Vang04g12950, Vang04g13070, Vang04g13140, Vang04g13200, Vang04g13330, Vang04g13350, Vang04g13370, Vang04g13430, Vang04g14040, Vang04g14470, Vang04g14480,
Vang04g14760, Vang04g14800, Vang04g14970, Vang04g14980, Vang04g15320, Vang04g15540, Vang04g15590, Vang04g15820, Vang04g16030, Vang04g16130, Vang04g16150, Vang04g16290, Vang04g16510, Vang04g16620, Vang04g16730, Vang04g16860, Vang04g16900, Vang04g16990, Vang04g17030, Vang04g17330, Vang04g17370, Vang04g17460, Vang04g17810, Vang04g17940, Vang0502s00010,
Vang0510s00040, Vang0520s00010, Vang0533s00020, Vang0543s00020, Vang0543s00090, Vang0544s00050, Vang0549s00050, Vang0564s00050, Vang0568s00040, Vang0569s00040, Vang0571s00060, Vang0575s00060, Vang0577s00020, Vang0577s00030, Vang0578s00050, Vang0578s00070, Vang0578s00130, Vang0581s00040, Vang0588s00010, Vang0589s00030, Vang0595s00030, Vang05g00080, Vang05g00180, Vang05g00280, Vang05g00310,
Vang05g00360, Vang05g00370, Vang05g00610, Vang05g00640, Vang05g00970, Vang05g01100, Vang05g01270, Vang05g01300, Vang05g01810, Vang05g01840, Vang05g01850, Vang05g02100, Vang05g02120, Vang05g02160, Vang05g02180, Vang05g02570, Vang05g02760, Vang05g03030, Vang05g03040, Vang05g03140, Vang05g03340, Vang05g03360, Vang05g03760, Vang05g03850, Vang05g04100,
Vang05g04440, Vang05g04540, Vang05g04590, Vang05g04710, Vang05g04750, Vang05g05050, Vang05g05460, Vang05g05620, Vang05g05950, Vang05g06040, Vang05g06440, Vang05g06470, Vang05g06630, Vang05g06690, Vang05g06820, Vang05g07260, Vang05g07360, Vang05g07430, Vang05g07890, Vang05g08140, Vang05g08160, Vang05g08870, Vang05g08950, Vang05g09150, Vang05g09310,
Vang05g09350, Vang05g09860, Vang05g10200, Vang05g10230, Vang05g10390, Vang05g10420, Vang05g10530, Vang05g10600, Vang05g10610, Vang05g10630, Vang05g10660, Vang0607s00020, Vang0623s00110, Vang0623s00120, Vang0623s00130, Vang0627s00070, Vang0635s00050, Vang0638s00010, Vang0642s00050, Vang0645s00080, Vang0647s00060, Vang0652s00050, Vang0653s00050, Vang0654s00010, Vang0654s00090,
Vang0654s00120, Vang0669s00040, Vang0674s00020, Vang0684s00060, Vang0690s00010, Vang0692s00040, Vang0697s00070, Vang0699s00020, Vang06g00610, Vang06g00640, Vang06g00740, Vang06g00910, Vang06g01060, Vang06g01240, Vang06g01310, Vang06g01350, Vang06g01370, Vang06g01460, Vang06g01540, Vang06g01550, Vang06g01790, Vang06g01840, Vang06g01900, Vang06g01940, Vang06g02260,
Vang06g02850, Vang06g02940, Vang06g03200, Vang06g03270, Vang06g03860, Vang06g04140, Vang06g04170, Vang06g04370, Vang06g04380, Vang06g04560, Vang06g04580, Vang06g04610, Vang06g04660, Vang06g04840, Vang06g05510, Vang06g05680, Vang06g05710, Vang06g05750, Vang06g06210, Vang06g06230, Vang06g06540, Vang06g06790, Vang06g06820, Vang06g07020, Vang06g07100,
Vang06g07310, Vang06g07640, Vang06g08110, Vang06g08130, Vang06g08430, Vang06g08480, Vang06g08580, Vang06g08620, Vang06g08810, Vang06g08840, Vang06g08890, Vang06g08910, Vang06g09210, Vang06g09330, Vang06g09440, Vang06g09460, Vang06g09700, Vang06g09980, Vang06g10390, Vang06g10790, Vang06g10860, Vang06g10870, Vang06g10920, Vang06g11000, Vang06g11060,
Vang06g11120, Vang06g11270, Vang06g11290, Vang06g11730, Vang06g11820, Vang06g11960, Vang06g12060, Vang06g12100, Vang06g12310, Vang06g12420, Vang06g12790, Vang06g12800, Vang06g12870, Vang06g13010, Vang06g13080, Vang06g13150, Vang06g13310, Vang06g13550, Vang06g13570, Vang06g13780, Vang06g13950, Vang06g14100, Vang06g14510, Vang06g14630, Vang06g14680,
Vang06g14690, Vang06g14780, Vang06g14910, Vang06g14950, Vang06g14980, Vang06g15030, Vang06g15040, Vang06g15950, Vang06g16660, Vang06g16740, Vang06g16790, Vang06g16970, Vang06g17000, Vang06g17020, Vang06g17180, Vang06g17270, Vang06g17290, Vang06g17410, Vang06g17430, Vang06g17460, Vang06g18090, Vang06g18140, Vang06g18180, Vang06g18230, Vang06g18390,
Vang06g18510, Vang06g18560, Vang06g18580, Vang06g18600, Vang06g18790, Vang06g19180, Vang06g19190, Vang06g19210, Vang06g19260, Vang06g19370, Vang06g19480, Vang06g19630, Vang06g19780, Vang06g19860, Vang06g19920, Vang06g20000, Vang06g20050, Vang06g20100, Vang06g20130, Vang06g20200, Vang06g20320, Vang06g20370, Vang06g20450, Vang06g20980, Vang06g21470,
Vang06g21640, Vang06g21770, Vang06g22100, Vang06g22110, Vang06g22150, Vang06g22160, Vang06g22180, Vang06g22500, Vang06g22660, Vang06g22690, Vang06g22700, Vang06g22810, Vang06g22880, Vang06g23340, Vang06g23560, Vang06g23740, Vang06g23850, Vang06g23920, Vang06g23990, Vang06g24360, Vang06g24450, Vang06g24550, Vang06g24600, Vang06g24690, Vang06g24840,
Vang06g24870, Vang06g25070, Vang06g25180, Vang06g25450, Vang06g25580, Vang06g25690, Vang0701s00010, Vang0705s00070, Vang0706s00060, Vang0711s00030, Vang0716s00020, Vang0716s00040, Vang0726s00030, Vang0727s00040, Vang0731s00040, Vang0733s00030, Vang0733s00080, Vang0742s00020, Vang0746s00040, Vang0752s00050, Vang0763s00030, Vang0767s00010, Vang0767s00020, Vang0767s00040, Vang0784s00040,
Vang0788s00070, Vang0790s00020, Vang0790s00030, Vang0796s00010, Vang0796s00030, Vang07g00140, Vang07g00200, Vang07g00320, Vang07g00540, Vang07g00680, Vang07g00690, Vang07g00840, Vang07g00950, Vang07g01020, Vang07g01080, Vang07g01220, Vang07g01250, Vang07g01260, Vang07g01400, Vang07g01550, Vang07g01600, Vang07g02010, Vang07g02070, Vang07g02080, Vang07g02100,
Vang07g02210, Vang07g02310, Vang07g02320, Vang07g02420, Vang07g02770, Vang07g02900, Vang07g03050, Vang07g03200, Vang07g03210, Vang07g03440, Vang07g03690, Vang07g03740, Vang07g03810, Vang07g03890, Vang07g04010, Vang07g04220, Vang07g04370, Vang07g04480, Vang07g04570, Vang07g04720, Vang07g05250, Vang07g05570, Vang07g05670, Vang07g05700, Vang07g05760,
Vang07g05810, Vang07g05820, Vang07g05920, Vang07g05980, Vang07g06190, Vang07g06890, Vang07g07010, Vang07g07170, Vang07g07780, Vang07g07870, Vang07g08090, Vang07g08170, Vang07g08190, Vang07g08350, Vang07g08390, Vang07g08560, Vang0800s00020, Vang0801s00010, Vang0810s00010, Vang0818s00040, Vang0841s00010, Vang0847s00030, Vang0857s00050, Vang0857s00100, Vang0858s00010,
Vang0869s00030, Vang0870s00030, Vang0870s00050, Vang0874s00020, Vang0878s00040, Vang0892s00010, Vang0893s00010, Vang0893s00030, Vang0894s00010, Vang08g00090, Vang08g00540, Vang08g00660, Vang08g00810, Vang08g01000, Vang08g01120, Vang08g01240, Vang08g01360, Vang08g01390, Vang08g02020, Vang08g02210, Vang08g02380, Vang08g02430, Vang08g02450, Vang08g02500, Vang08g02730,
Vang08g03000, Vang08g03130, Vang08g03230, Vang08g03240, Vang08g03280, Vang08g03360, Vang08g03850, Vang08g03890, Vang08g04020, Vang08g04080, Vang08g04140, Vang08g04200, Vang08g04310, Vang08g04400, Vang08g04410, Vang08g04540, Vang08g04590, Vang08g04640, Vang08g04730, Vang08g04840, Vang08g05050, Vang08g05060, Vang08g05190, Vang08g05310, Vang08g05750,
Vang08g05850, Vang08g06090, Vang08g06360, Vang08g06440, Vang08g06610, Vang08g06810, Vang0927s00030, Vang0932s00010, Vang0944s00010, Vang0945s00010, Vang0949s00040, Vang0968s00010, Vang0968s00020, Vang0970s00020, Vang0972s00020, Vang0976s00020, Vang0987s00040, Vang0994s00040, Vang0999s00010, Vang09g00070, Vang09g00190, Vang09g00200, Vang09g00230, Vang09g00380, Vang09g00560,
Vang09g00740, Vang09g00980, Vang09g01140, Vang09g01350, Vang09g01420, Vang09g01470, Vang09g01840, Vang09g01900, Vang09g01920, Vang09g02160, Vang09g02300, Vang09g02340, Vang09g02480, Vang09g02970, Vang09g03000, Vang09g03230, Vang09g03250, Vang09g03550, Vang09g03640, Vang09g03770, Vang09g03980, Vang09g04250, Vang09g04360, Vang09g04580, Vang09g04790,
Vang09g05050, Vang09g05100, Vang09g05170, Vang09g05320, Vang09g05360, Vang09g05470, Vang09g05690, Vang09g06190, Vang09g06260, Vang09g06530, Vang09g06550, Vang09g06620, Vang09g06630, Vang09g06820, Vang09g06840, Vang09g06990, Vang09g07130, Vang09g07470, Vang09g07490, Vang09g07600, Vang09g08660, Vang09g08720, Vang09g08760, Vang09g08810, Vang09g08920,
Vang09g09050, Vang09g09160, Vang1012s00010, Vang1049s00010, Vang1074s00020, Vang1086s00020, Vang1097s00020, Vang10g00010, Vang10g00030, Vang10g00240, Vang10g00320, Vang10g00390, Vang10g00470, Vang10g00610, Vang10g00700, Vang10g00710, Vang10g00890, Vang10g01040, Vang10g01100, Vang10g01140, Vang10g01210, Vang10g01230, Vang10g01380, Vang10g01580, Vang10g01630,
Vang10g01680, Vang10g01760, Vang10g01910, Vang10g02180, Vang10g02260, Vang10g02430, Vang10g03290, Vang10g03510, Vang10g03680, Vang10g03770, Vang10g03860, Vang10g03960, Vang10g04070, Vang10g04180, Vang10g04260, Vang10g04340, Vang10g04460, Vang10g04470, Vang10g04570, Vang10g04620, Vang10g04630, Vang10g04760, Vang10g05240, Vang10g05300, Vang10g05430,
Vang10g05440, Vang10g05450, Vang10g05530, Vang10g05560, Vang10g05760, Vang10g06280, Vang10g06340, Vang10g06360, Vang10g06430, Vang10g06870, Vang10g06910, Vang10g07040, Vang10g07160, Vang1107s00010, Vang1155s00010, Vang1155s00020, Vang1181s00010, Vang1189s00020, Vang11g00040, Vang11g00190, Vang11g00220, Vang11g00360, Vang11g00690, Vang11g00730, Vang11g00740,
Vang11g00750, Vang11g00970, Vang11g01060, Vang11g01170, Vang11g01380, Vang11g01460, Vang11g01470, Vang11g01690, Vang11g01930, Vang11g02240, Vang11g02250, Vang11g02390, Vang11g02500, Vang11g02530, Vang11g02660, Vang11g02690, Vang11g02700, Vang11g02760, Vang11g02790, Vang11g02830, Vang11g02930, Vang11g02990, Vang11g03030, Vang11g03110, Vang11g03210,
Vang11g03310, Vang11g03340, Vang11g03390, Vang11g03610, Vang11g03810, Vang11g03840, Vang11g03870, Vang11g03900, Vang11g03930, Vang11g04560, Vang11g04850, Vang11g05070, Vang11g05090, Vang11g05200, Vang11g05230, Vang11g05500, Vang11g05720, Vang11g05810, Vang11g06010, Vang11g06190, Vang11g06290, Vang11g06490, Vang11g06500, Vang11g06760, Vang11g06800,
Vang11g07040, Vang11g07300, Vang11g07450, Vang11g07570, Vang11g07650, Vang11g07810, Vang11g08010, Vang11g08060, Vang11g08140, Vang11g08270, Vang11g08380, Vang11g08480, Vang11g08960, Vang11g09230, Vang11g09640, Vang11g09650, Vang11g10170, Vang11g10190, Vang11g10390, Vang11g11110, Vang11g11340, Vang11g11600, Vang11g11950, Vang11g12510, Vang11g12520,
Vang11g12550, Vang11g12720, Vang11g13030, Vang11g13130, Vang11g13140, Vang11g13160, Vang11g13400, Vang11g13860, Vang11g13880, Vang11g13910, Vang11g14090, Vang11g14500, Vang11g14580, Vang11g14620, Vang11g14720, Vang11g14950, Vang11g15450, Vang11g15520, Vang11g15660, Vang11g15670, Vang11g15740, Vang11g15960, Vang11g16170, Vang11g16190, Vang11g16230,
Vang11g16470, Vang11g16610, Vang11g16790, Vang11g16850, Vang11g16940, Vang11g17040, Vang11g17130, Vang11g17150, Vang11g17270, Vang11g17410, Vang11g17550, Vang11g17700, Vang11g17980, Vang11g18050, Vang11g18060, Vang11g18130, Vang11g18200, Vang11g18690, Vang11g19030, Vang1233s00010, Vang1445s00010, Vang1586s00010, Vang1603s00010, Vang1709s00010, Vang1879s00010,
Vang1905s00010, Vang1927s00010, Vang2017s00010, Vang2039s00010, Vang2092s00010, Vang2178s00010, Vang2268s00010, Vang2431s00010, Vang2449s00010, Vang2724s00010, Vang2871s00010, Vang3113s00010
